A KEGG organism pathway
Organism: Picosynechococcus sp. PCC 7002 (Prokaryotes > Bacteria > Cyanobacteriota > Picosynechococcus)
Genes are placed on KEGG's reference pathway by orthology. The organism may not use every step.

[Reaction sequence 1]
(1) Pimeloyl-[acyl-carrier protein] => 8-Amino-7-oxononanoate. Pimeloyl-[acyl-carrier protein] + L-Alanine <=> 8-Amino-7-oxononanoate + Acyl-carrier protein + CO2 (R10124, EC 2.3.1.47). Catalysed by 8-amino-7-oxononanoate synthase: bioF (SYNPCC7002_A1281).
(2) New starting compound: Pimeloyl-CoA => 8-Amino-7-oxononanoate. Pimeloyl-CoA + L-Alanine <=> 8-Amino-7-oxononanoate + CoA + CO2 (R03210, EC 2.3.1.47). Catalysed by 8-amino-7-oxononanoate synthase: bioF.
(3) 8-Amino-7-oxononanoate => 8-Amino-7-(carboxyamino)nonanoate. 8-Amino-7-oxononanoate + Protein lysine + CO2 <=> 8-Amino-7-(carboxyamino)nonanoate + [Protein]-(S)-2-amino-6-oxohexanoate (R12935, EC 2.6.1.121). Catalysed by 8-amino-7-oxononanoate carboxylating dehydrogenase: SYNPCC7002_A2217.
(4) 8-Amino-7-(carboxyamino)nonanoate => Dethiobiotin. 8-Amino-7-(carboxyamino)nonanoate + ATP <=> Dethiobiotin + ADP + Orthophosphate (R12934, EC 6.3.3.3). Catalysed by dethiobiotin synthetase: bioD (SYNPCC7002_A2727).
(5) Dethiobiotin => Biotin. Dethiobiotin + Sulfur donor + 2 S-Adenosyl-L-methionine + 2 e- + 2 H+ <=> Biotin + 2 L-Methionine + 2 5'-Deoxyadenosine (R01078, EC 2.8.1.6). Catalysed by biotin synthase: bioB (SYNPCC7002_A0309).

[Reaction sequence 2 (genes listed for only part of it)]
(1) Malonyl-[acyl-carrier protein] => Malonyl-[acp] methyl ester. Reaction R09543. No gene is listed for this step.
(2) Malonyl-[acp] methyl ester => 3-Ketoglutaryl-[acp] methyl ester. Malonyl-[acp] methyl ester + Malonyl-[acyl-carrier protein] <=> 3-Ketoglutaryl-[acp] methyl ester + CO2 + Acyl-carrier protein (R10115, EC 2.3.1.179). Catalysed by 3-oxoacyl-[acyl-carrier-protein] synthase II: fabF (SYNPCC7002_A1023), fabB (SYNPCC7002_A1002).
(3) 3-Ketoglutaryl-[acp] methyl ester => 3-Hydroxyglutaryl-[acp] methyl ester. 3-Ketoglutaryl-[acp] methyl ester + NADPH + H+ <=> 3-Hydroxyglutaryl-[acp] methyl ester + NADP+ (R10116, EC 1.1.1.100). Catalysed by 3-oxoacyl-[acyl-carrier protein] reductase: fabG (SYNPCC7002_A2367).
(4) 3-Hydroxyglutaryl-[acp] methyl ester => Enoylglutaryl-[acp] methyl ester. 3-Hydroxyglutaryl-[acp] methyl ester <=> Enoylglutaryl-[acp] methyl ester + H2O (R10117, EC 4.2.1.59). Catalysed by 3-hydroxyacyl-[acyl-carrier-protein] dehydratase: fabZ (SYNPCC7002_A0070).
(5) Enoylglutaryl-[acp] methyl ester => Glutaryl-[acp] methyl ester. Enoylglutaryl-[acp] methyl ester + NADPH + H+ <=> Glutaryl-[acp] methyl ester + NADP+ (R10118, EC 1.3.1.10). Catalysed by enoyl-[acyl-carrier protein] reductase I: envM (SYNPCC7002_A1676).
(6) Glutaryl-[acp] methyl ester => 3-Ketopimeloyl-[acp] methyl ester. Glutaryl-[acp] methyl ester + Malonyl-[acyl-carrier protein] <=> 3-Ketopimeloyl-[acp] methyl ester + CO2 + Acyl-carrier protein (R10119, EC 2.3.1.179). Catalysed by 3-oxoacyl-[acyl-carrier-protein] synthase II: fabF, fabB.
(7) 3-Ketopimeloyl-[acp] methyl ester => 3-Hydroxypimeloyl-[acp] methyl ester. 3-Ketopimeloyl-[acp] methyl ester + NADPH + H+ <=> 3-Hydroxypimeloyl-[acp] methyl ester + NADP+ (R10120, EC 1.1.1.100). Catalysed by 3-oxoacyl-[acyl-carrier protein] reductase: fabG.
(8) 3-Hydroxypimeloyl-[acp] methyl ester => Enoylpimeloyl-[acp] methyl ester. 3-Hydroxypimeloyl-[acp] methyl ester <=> Enoylpimeloyl-[acp] methyl ester + H2O (R10121, EC 4.2.1.59). Catalysed by 3-hydroxyacyl-[acyl-carrier-protein] dehydratase: fabZ.
(9) Enoylpimeloyl-[acp] methyl ester => Pimeloyl-[acyl-carrier protein] methyl ester. Enoylpimeloyl-[acp] methyl ester + NADPH + H+ <=> Pimeloyl-[acyl-carrier protein] methyl ester + NADP+ (R10122, EC 1.3.1.10). Catalysed by enoyl-[acyl-carrier protein] reductase I: envM.
(10) Pimeloyl-[acyl-carrier protein] methyl ester => Pimeloyl-[acyl-carrier protein]. Reaction R09725. No gene is listed for this step.

[Further reactions]
* 7,8-Diaminononanoate => Dethiobiotin. ATP + 7,8-Diaminononanoate + CO2 <=> ADP + Orthophosphate + Dethiobiotin (R03182, EC 6.3.3.3). Catalysed by dethiobiotin synthetase: bioD.
* Biotin => Biotinyl-5'-AMP. ATP + Biotin <=> Diphosphate + Biotinyl-5'-AMP (R01074, EC 6.3.4.15). Catalysed by BirA family transcriptional regulator, biotin operon repressor / biotin---[acetyl-CoA-carboxylase] ligase: birA (SYNPCC7002_A0084).
* Biotinyl-5'-AMP => Holo-[carboxylase]. Biotinyl-5'-AMP + Apo-[carboxylase] <=> AMP + Holo-[carboxylase] (R05145, EC 6.3.4.15). Catalysed by BirA family transcriptional regulator, biotin operon repressor / biotin---[acetyl-CoA-carboxylase] ligase: birA.

Name of this pathway: Biotin metabolism - Picosynechococcus sp. PCC 7002
KEGG pathway syp00780
Class: Metabolism > Metabolism of cofactors and vitamins

[Modules complete in this genome]
* Biotin biosynthesis, BioU pathway, pimeloyl-ACP/CoA => biotin (M00950)
